A KEGG organism pathway
Organism: Paenibacillus larvae (Prokaryotes > Bacteria > Bacilli > Paenibacillus)
The steps and any description are KEGG's general ones. This genome's genes are matched to them by orthology.

## Reaction sequence 1
Step 1: GTP => Formamidopyrimidine nucleoside triphosphate. GTP + H2O <=> Formamidopyrimidine nucleoside triphosphate (R00428, EC 3.5.4.16). Catalysed by GTP cyclohydrolase IA: folE (ERIC2_c07660).
Step 2: Formamidopyrimidine nucleoside triphosphate => 2,5-Diaminopyrimidine nucleoside triphosphate. Formamidopyrimidine nucleoside triphosphate + H2O <=> 2,5-Diaminopyrimidine nucleoside triphosphate + Formate (R05046, EC 3.5.4.16). Catalysed by GTP cyclohydrolase IA: folE.
Step 3: 2,5-Diaminopyrimidine nucleoside triphosphate <=> 2,5-Diamino-6-(5'-triphosphoryl-3',4'-trihydroxy-2'-oxopentyl)-amino-4-oxopyrimidine (R05048, EC 3.5.4.16). Catalysed by GTP cyclohydrolase IA: folE.
Step 4: 2,5-Diamino-6-(5'-triphosphoryl-3',4'-trihydroxy-2'-oxopentyl)-amino-4-oxopyrimidine => 7,8-Dihydroneopterin 3'-triphosphate. 7,8-Dihydroneopterin 3'-triphosphate + H2O <=> 2,5-Diamino-6-(5'-triphosphoryl-3',4'-trihydroxy-2'-oxopentyl)-amino-4-oxopyrimidine (R04639, EC 3.5.4.16). Catalysed by GTP cyclohydrolase IA: folE.
Step 5: 7,8-Dihydroneopterin 3'-triphosphate => 6-Carboxy-5,6,7,8-tetrahydropterin. 7,8-Dihydroneopterin 3'-triphosphate + H2O <=> 6-Carboxy-5,6,7,8-tetrahydropterin + Acetaldehyde + Triphosphate (R09959, EC 4.1.2.50). Catalysed by 6-pyruvoyltetrahydropterin/6-carboxytetrahydropterin synthase: queD (ERIC2_c05380).
Step 6: 6-Carboxy-5,6,7,8-tetrahydropterin => 7-Carboxy-7-carbaguanine. 6-Carboxy-5,6,7,8-tetrahydropterin <=> 7-Carboxy-7-carbaguanine + Ammonia (R10002, EC 4.3.99.3). Catalysed by 7-carboxy-7-deazaguanine synthase: queE (ERIC2_c05390).
Step 7: 7-Carboxy-7-carbaguanine => 7-Cyano-7-carbaguanine. 2 ATP + Ammonia + 7-Carboxy-7-carbaguanine <=> 2 AMP + 2 Diphosphate + 7-Cyano-7-carbaguanine (R09978, EC 6.3.4.20). Catalysed by 7-cyano-7-deazaguanine synthase: queC (ERIC2_c05370).
Step 8: 7-Cyano-7-carbaguanine => 7-Aminomethyl-7-carbaguanine. 7-Aminomethyl-7-carbaguanine + 2 NADP+ <=> 7-Cyano-7-carbaguanine + 2 NADPH + 2 H+ (R07605, EC 1.7.1.13). Catalysed by 7-cyano-7-deazaguanine reductase: queF (ERIC2_c05400).

## Reaction sequence 2 (genes listed for only part of it)
Step 1: GTP => Formamidopyrimidine nucleoside triphosphate. Reaction R00428 (folE), as in step 1 of reaction sequence 1.
Step 2: Formamidopyrimidine nucleoside triphosphate => 2,5-Diaminopyrimidine nucleoside triphosphate. Reaction R05046 (folE), as in step 2 of reaction sequence 1.
Step 3: 2,5-Diaminopyrimidine nucleoside triphosphate => 2,5-Diamino-6-(5'-triphosphoryl-3',4'-trihydroxy-2'-oxopentyl)-amino-4-oxopyrimidine. Reaction R05048 (folE), as in step 3 of reaction sequence 1.
Step 4: 2,5-Diamino-6-(5'-triphosphoryl-3',4'-trihydroxy-2'-oxopentyl)-amino-4-oxopyrimidine => 7,8-Dihydroneopterin 3'-triphosphate. Reaction R04639 (folE), as in step 4 of reaction sequence 1.
Step 5: 7,8-Dihydroneopterin 3'-triphosphate => Dihydroneopterin phosphate. Reaction R04638. No gene is listed for this step.
Step 6: Dihydroneopterin phosphate => 7,8-Dihydroneopterin. Reaction R04621. No gene is listed for this step.
Step 7: 7,8-Dihydroneopterin => 6-(Hydroxymethyl)-7,8-dihydropterin. 7,8-Dihydroneopterin <=> Glycolaldehyde + 6-(Hydroxymethyl)-7,8-dihydropterin (R03504, EC 4.1.2.25). Catalysed by 7,8-dihydroneopterin aldolase/epimerase/oxygenase: folB (ERIC2_c39450).
Step 8: 6-(Hydroxymethyl)-7,8-dihydropterin => 6-Hydroxymethyl-7,8-dihydropterin diphosphate. ATP + 6-(Hydroxymethyl)-7,8-dihydropterin <=> AMP + 6-Hydroxymethyl-7,8-dihydropterin diphosphate (R03503, EC 2.7.6.3). Catalysed by 2-amino-4-hydroxy-6-hydroxymethyldihydropteridine diphosphokinase: folK (ERIC2_c39440).
Step 9: From the product of step 7: 6-(Hydroxymethyl)-7,8-dihydropterin => Dihydropteroate. 6-(Hydroxymethyl)-7,8-dihydropterin + 4-Aminobenzoate <=> Dihydropteroate + H2O (R03066, EC 2.5.1.15). Catalysed by dihydropteroate synthase: sul (ERIC2_c39460).
Step 10: From the product of step 8: 6-Hydroxymethyl-7,8-dihydropterin diphosphate => Dihydropteroate. 6-Hydroxymethyl-7,8-dihydropterin diphosphate + 4-Aminobenzoate <=> Diphosphate + Dihydropteroate (R03067, EC 2.5.1.15). Catalysed by dihydropteroate synthase: sul.
Step 11: Dihydropteroate => Dihydrofolate. ATP + Dihydropteroate + L-Glutamate <=> ADP + Orthophosphate + Dihydrofolate (R02237, EC 6.3.2.12, 6.3.2.17). Catalysed by dihydrofolate synthase / folylpolyglutamate synthase: folC (ERIC2_c28370).
Step 12: Dihydrofolate <=> Tetrahydrofolate. Tetrahydrofolate + NAD+ <=> Dihydrofolate + NADH + H+ (R00936, EC 1.5.1.3). Catalysed by dihydrofolate reductase: dfrA (ERIC2_c36360). Alternatively: Tetrahydrofolate + NADP+ <=> Dihydrofolate + NADPH + H+ (R00939, EC 1.5.1.3). Catalysed by dihydrofolate reductase: dfrA.

## Further reactions
  GTP => 2,5-Diamino-6-(5-phospho-D-ribosylamino)pyrimidin-4(3H)-one. GTP + 4 H2O <=> Formate + 2,5-Diamino-6-(5-phospho-D-ribosylamino)pyrimidin-4(3H)-one + 2 Orthophosphate (R00425, EC 3.5.4.25). Catalysed by 3,4-dihydroxy 2-butanone 4-phosphate synthase / GTP cyclohydrolase II: ribBA (ERIC2_c13040).
  7,8-Dihydroneopterin 3'-triphosphate => 6-Pyruvoyltetrahydropterin. 7,8-Dihydroneopterin 3'-triphosphate <=> 6-Pyruvoyltetrahydropterin + Triphosphate (R04286, EC 4.2.3.12). Catalysed by 6-pyruvoyltetrahydropterin/6-carboxytetrahydropterin synthase: queD.
  GTP => (8S)-3',8-Cyclo-7,8-dihydroguanosine 5'-triphosphate. GTP + S-Adenosyl-L-methionine + Reduced acceptor <=> (8S)-3',8-Cyclo-7,8-dihydroguanosine 5'-triphosphate + 5'-Deoxyadenosine + L-Methionine + Acceptor (R09394, EC 4.1.99.22). Catalysed by GTP 3',8-cyclase: moaA1 (ERIC2_c30700), moaA2 (ERIC2_c40630).
  (8S)-3',8-Cyclo-7,8-dihydroguanosine 5'-triphosphate => Precursor Z. (8S)-3',8-Cyclo-7,8-dihydroguanosine 5'-triphosphate + H2O <=> Precursor Z + Diphosphate (R11372, EC 4.6.1.17). Catalysed by cyclic pyranopterin monophosphate synthase: moaC (ERIC2_c03600).
  7,8-Dihydroneopterin => 7,8-Dihydroxanthopterin. 7,8-Dihydroneopterin + Oxygen <=> 7,8-Dihydroxanthopterin + Formate + Glycolaldehyde (R11037, EC 1.13.11.81). Catalysed by 7,8-dihydroneopterin aldolase/epimerase/oxygenase: folB.
  7,8-Dihydroneopterin <=> 7,8-Dihydromonapterin (R11073, EC 5.1.99.8). Catalysed by 7,8-dihydroneopterin aldolase/epimerase/oxygenase: folB.
  Dihydrofolate <=> Folate. Dihydrofolate + NAD+ <=> Folate + NADH + H+ (R02235, EC 1.5.1.3). Catalysed by dihydrofolate reductase: dfrA.
  Folate => Tetrahydrofolate. Tetrahydrofolate + 2 NAD+ <=> Folate + 2 NADH + 2 H+ (R00937, EC 1.5.1.3). Catalysed by dihydrofolate reductase: dfrA.
  Tetrahydrofolate <=> THF-L-glutamate. ATP + Tetrahydrofolate + L-Glutamate <=> ADP + Orthophosphate + THF-L-glutamate (R00942, EC 6.3.2.17). Catalysed by dihydrofolate synthase / folylpolyglutamate synthase: folC.
  Folate => Tetrahydrofolate. Tetrahydrofolate + 2 NADP+ <=> Folate + 2 NADPH + 2 H+ (R00940, EC 1.5.1.3). Catalysed by dihydrofolate reductase: dfrA.
  Dihydrofolate <=> Folate. Dihydrofolate + NADP+ <=> Folate + NADPH + H+ (R02236, EC 1.5.1.3). Catalysed by dihydrofolate reductase: dfrA.
  7,8-Dihydrobiopterin => Tetrahydrobiopterin. Tetrahydrobiopterin + NADP+ <=> 7,8-Dihydrobiopterin + NADPH + H+ (R11765, EC 1.5.1.3). Catalysed by dihydrofolate reductase: dfrA.
  4-Amino-4-deoxychorismate => 4-Aminobenzoate. 4-Amino-4-deoxychorismate <=> 4-Aminobenzoate + Pyruvate (R05553, EC 4.1.3.38). Catalysed by 4-amino-4-deoxychorismate lyase: pabC (ERIC2_c39470).
  Chorismate => 4-Amino-4-deoxychorismate. Chorismate + 2 L-Glutamine + H2O <=> 4-Amino-4-deoxychorismate + 2 L-Glutamate + Ammonia (R12939, EC 2.6.1.123). Catalysed by 4-amino-4-deoxychorismate synthase (2-amino-4-deoxychorismate-forming) component II: pabA (ERIC2_c39480); 4-amino-4-deoxychorismate synthase (2-amino-4-deoxychorismate-forming) component I: pabB (ERIC2_c39490).
  THF-polyglutamate <=> THF-polyglutamate. ATP + THF-polyglutamate(n) + L-Glutamate <=> ADP + Orthophosphate + THF-polyglutamate(n+1) (R04241, EC 6.3.2.17). Catalysed by dihydrofolate synthase / folylpolyglutamate synthase: folC.

Name of this pathway: Folate biosynthesis - Paenibacillus larvae
KEGG pathway plv00790
Class: Metabolism > Metabolism of cofactors and vitamins

## Modules complete in this genome
  Molybdenum cofactor biosynthesis, GTP => molybdenum cofactor (M00880)
  PreQ1 biosynthesis, GTP => 7-Aminomethyl-7-deazaguanine (M00988)
